# Biosynthesis of type II polyketide products - Streptomyces dangxiongensis
KEGG pathway sdd01057
Organism: Streptomyces dangxiongensis (Prokaryotes > Bacteria > Actinomycetota > Streptomyces)
Projected from a reference pathway through KEGG orthologs, so not all of it need apply to this organism.
Class: Metabolism > Metabolism of terpenoids and polyketides

Nogalavinone/aklavinone biosynthesis, deoxynogalonate/deoxyaklanonate => nogalavinone/aklavinone (module M00781, complete in this genome):
1) Deoxynogalonate => Nogalonate. Deoxynogalonate + Oxygen <=> Nogalonate + H2O (R09327, EC 1.13.12.22). Catalysed by deoxynogalonate / 12-deoxyaklanonic acid monooxygenase: D9753_08545.
2) Nogalonate => Methyl nogalonate. Nogalonate + S-Adenosyl-L-methionine <=> Methyl nogalonate + S-Adenosyl-L-homocysteine (R06675, EC 2.1.1.-). Catalysed by O-methyltransferase / aklanonic acid methyltransferase: D9753_08655.
3) Methyl nogalonate <=> Nogalaviketone (R09328, EC 5.5.1.26). Catalysed by nogalonic acid methyl ester cyclase / aklanonic acid methyl ester cyclase: D9753_08650.
4) Nogalaviketone => Nogalavinone. Nogalaviketone + NADPH + H+ <=> Nogalavinone + NADP+ (R09329, EC 1.1.1.-). Catalysed by nogalaviketone/aklaviketone reductase: D9753_08660.
5) New starting compound: 12-Deoxyaklanonic acid => Aklanonate. 12-Deoxyaklanonic acid + Oxygen <=> Aklanonate + H2O (R06679, EC 1.13.12.-). Catalysed by deoxynogalonate / 12-deoxyaklanonic acid monooxygenase: D9753_08545.
6) Aklanonate => Methyl aklanonate. Aklanonate + S-Adenosyl-L-methionine <=> Methyl aklanonate + S-Adenosyl-L-homocysteine (R06680, EC 2.1.1.288). Catalysed by O-methyltransferase / aklanonic acid methyltransferase: D9753_08655.
7) Methyl aklanonate <=> Aklaviketone (R06681, EC 5.5.1.23). Catalysed by nogalonic acid methyl ester cyclase / aklanonic acid methyl ester cyclase: D9753_08650.
8) Aklaviketone => Aklavinone. Aklaviketone + NADPH + H+ <=> Aklavinone + NADP+ (R06682, EC 1.1.1.362). Catalysed by nogalaviketone/aklaviketone reductase: D9753_08660.

Further reactions:
  Pretetramid => 6-Methylpretetramide. S-Adenosyl-L-methionine + Pretetramid <=> S-Adenosyl-L-homocysteine + 6-Methylpretetramide (R09189, EC 2.1.1.-). Catalysed by C-methyltransferase: D9753_25675.
  Methyl nogalonate <=> Auraviketone (R06676, EC 5.5.1.23). Catalysed by nogalonic acid methyl ester cyclase / aklanonic acid methyl ester cyclase: D9753_08650.
  Auraviketone => Auramycinone. Auraviketone + NADPH + H+ <=> Auramycinone + NADP+ (R06677, EC 1.1.1.362). Catalysed by nogalaviketone/aklaviketone reductase: D9753_08660.
  Nogalavinone <=> 1-OH-Nogalamycinone (R09330). Catalysed by C-1 hydroxylase: D9753_08630.
  7,9,12-Octaketide intermediate 3 => Octaketide bicyclic intermediate. 7,9,12-Octaketide intermediate 3 <=> Octaketide bicyclic intermediate + H2O (R09305, EC 4.-.-.-). Catalysed by cyclase: D9753_08635.

Other genes on the map:
  D9753_04010: flavin reductase [K21297; EC 1.5.1.36]

Compounds on the reference map, across all species:
FMN; Doxorubicin; Reduced FMN; Daunorubicin; Anhydrotetracycline; 5a,11a-Dehydrotetracycline; Tetracycline; Chlortetracycline; Oxytetracycline; 4-Keto-anhydrotetracycline; 4-Hydroxy-6-methylpretetramide; 6-Methylpretetramide; 4-Amino-anhydrotetracycline; Actinorhodin; Granaticin; Tetracenomycin C; Tetracenomycin F2; Tetracenomycin F1; Tetracenomycin D3; Tetracenomycin B3; Tetracenomycin E; Tetracenomycin A2; Tetracenomycin F1 methylester; Decarboxytetracenomycin F1; Tetracenomycin D3 methylester; Tetracenomycin D1; Tetracenomycin B1; Tetracenomycin B2; 8-Demethyltetracenomycin C; Tetracenomycin X; Elloramycin A; 4-Demethylpremithramycinone; Premithramycinone; Premithramycin A1; Premithramycin A2'; Premithramycin A3'; Premithramycin A3; Premithramycin B; Mithramycin; Dehydrorabelomycin; Kinobscurinone; Stealthin C; Prekinamycin; Kinamycin D; Jadomycin B; Tetrangomycin; Tetrangulol; 8-O-Methyltetrangulol; 19-Hydroxytetrangulol; 19-Hydroxy-8-O-methyltetrangulol; PD116740; Rabelomycin; Urdamycinone B; 100-1; Urdamycin B; 104-2; 100-2; 124-1; Urdamycinone F; Urdamycin F; Aquayamycin; Urdamycin A; Urdamycin G; Methyl nogalonate; Nogalonate; Auraviketone; Dihydro-NAME; Auramycinone; 12-Deoxyaklanonic acid; Aklanonate; Methyl aklanonate; Aklaviketone; Aklavinone; epsilon-Rhodomycinone; Rhodomycin D; 10-Carboxy-13-deoxycarminomycin; 13-Deoxycarminomycin; 13-Deoxydaunorubicin; 13-Dihydrodaunorubicin; 13-Dihydrocarminomycin; Carminomycin; (13S)-13-Dihydrodaunorubicin; (S)-DNPA; 6-Deoxydihydrokalafungin; Dihydrokalafungin; Medermycin; Fridamycin E; Nonaketamide monocyclic intermediate; Nonaketamide tricyclic intermediate; Pretetramid; 5a,11a-Dehydrooxytetracycline; 7,9,12-Octaketide intermediate 3; 7,9,12-Decaketide intermediate 3; 7,9,12-Decaketide intermediate 6; 7,12-Decaketide intermediate 1; 9,14-Decaketide intermediate 1; Octaketide bicyclic intermediate; (S)-Chiral alcohol; (R)-Chiral alcohol; (S)-Hemiketal; (R)-Hemiketal; DHKred-OH; Dihydrogranaticin; Dihydrokalafungin dihydroquinone form; Deoxynogalonate; Nogalaviketone; Nogalavinone; 1-OH-Nogalamycinone; Nogalamycin; Aclacinomycin T; Aclacinomycin S; Aclacinomycin N; Aclacinomycin A; Aclacinomycin Y; epsilon-Rhodomycin T; 15-Demethoxy-epsilon-rhodomycin; beta-Rhodomycin; UWM6; 2,3-Dehydro-UWM6; Jadomycin A; C1'-C9-Glycosylated UWM6; 11-Deoxylandomycinone; Landomycin H; Landomycin D; Landomycin E; Decaketide tricyclic intermediate; 3A-Deolivosylpremithramycin B; Mithramycin DK; 8-D-Olivosyl-landomycin; Landomycin A; Landomycin B; Landomycin J; (R)-DNPA; 15-Demethylaclacinomycin T; 8-Demethyl-8-alpha-L-rhamnosyltetracenomycin C; 8-Demethyl-8-(2-O-methyl-alpha-L-rhamnosyl)tetracenomycin C; 8-Demethyl-8-(2,3-di-O-methyl-alpha-L-rhamnosyl)tetracenomycin C; 8-Demethyl-8-(2,3,4-tri-O-methyl-alpha-L-rhamnosyl)tetracenomycin C

Modules complete in this genome:
  Nogalavinone/aklavinone biosynthesis, deoxynogalonate/deoxyaklanonate => nogalavinone/aklavinone (M00781)

Drugs:
  Tetracycline (JAN/USP/INN); Plicamycin (USAN/INN); Aclarubicin (USAN/INN); Doxorubicin (USAN/INN); Nogalamycin (USAN/INN); Chlortetracycline (INN); Daunorubicin (INN)

Related pathways:
  Tetracycline biosynthesis; Biosynthesis of type II polyketide backbone
